Non-phosphorylated Entner-Doudoroff pathway in Cutibacterium acnes KPA171202

Genome GCF_000008345.1 (Actinomycetota); 4 of 11 orthologous groups present.

- Gdh, Glucose 1-dehydrogenase (COG1063; EC 1.1.1.47): PPA_RS02040 (WP_002515111.1, 345 aa), PPA_RS03195 (WP_002515123.1, 349 aa), PPA_RS04640 (WP_011183779.1, 348 aa)
  (1) D-glucose + NADP(+) = D-glucono-1,5-lactone + NADPH + H(+). (2) D-glucose + NAD(+) = D-glucono-1,5-lactone + NADH + H(+)
- GntK, Gluconate kinase (COG3265; EC 2.7.1.12): PPA_RS03785 (WP_011183727.1, 159 aa)
  D-gluconate + ATP = 6-phospho-D-gluconate + ADP + H(+)
- Gad, Gluconate dehydratase (COG4948; EC 4.2.1.39): PPA_RS04560 (WP_002515608.1, 335 aa)
  D-gluconate = 2-dehydro-3-deoxy-D-gluconate + H2O
- GarK, Glycerate 2-kinase (COG1929; EC 2.7.1.165): PPA_RS11620 (WP_002518519.1, 417 aa)
  (R)-glycerate + ATP = (2R)-2-phosphoglycerate + ADP + H(+)
Not found in this genome: Gld (COG2303), Gnl (COG3386), GntF (COG1070), CutA (COG1529), CutB (COG1319), CutC (COG2080), GckA (COG2379)
